A KEGG organism pathway
Organism: Pseudalgibacter alginicilyticus (Prokaryotes > Bacteria > Bacteroidota > Pseudalgibacter)
Projected from a reference pathway through KEGG orthologs, so not all of it need apply to this organism.

[Interactions and regulation (reference wiring, genes placed by orthology)]
  APS56_03345 [iscS] activates APS56_02335 [TST].
  APS56_03775 [moaD] binds APS56_03780 [moeZR].
  APS56_03775 [moaD] activates APS56_03785 [MOCS2B].
  APS56_03345 [iscS] activates APS56_03780 [moeZR].

[Genes]
  APS56_03345: cysteine desulfurase [K04487; EC 2.8.1.7]
  APS56_02335: hypothetical protein [K01011; EC 2.8.1.1, 2.8.1.2]
  APS56_04380: tRNA-specific 2-thiouridylase [K00566; EC 2.8.1.13]
  APS56_03785: molybdopterin converting factor [K03635; EC 2.8.1.12]
  APS56_03795: cyclic pyranopterin phosphate synthase MoaA [K03639; EC 4.1.99.22]
  APS56_03775: hypothetical protein [K03636]
  APS56_03780: dinucleotide-utilizing protein [K21147; EC 2.7.7.80, 2.7.7.-, 2.8.1.11, 2.8.1.-]
  APS56_03790: molybdenum cofactor biosynthesis protein MoaC [K03637; EC 4.6.1.17]

Name of this pathway: Sulfur relay system - Pseudalgibacter alginicilyticus
KEGG pathway ahz04122
Class: Genetic Information Processing > Folding, sorting and degradation
